Fatty acid biosynthesis in Sphingomonas panacisoli

Class: Lipid metabolism. Proteins placed by automatic annotation (unreviewed entries).

Member: enoyl-[acyl-carrier-protein] reductase (NADH) (EC 1.3.1.9). Genes: fabI (FPZ24_15640, A0A5B8LKP0)
  a 2,3-saturated acyl-[ACP] + NAD(+) = a (2E)-enoyl-[ACP] + NADH + H(+) [RHEA:10240]
Member: beta-ketoacyl-[acyl-carrier-protein] synthase III (EC 2.3.1.180). Genes: fabH (FPZ24_00445, A0A5B8LDY3)
  malonyl-[ACP] + acetyl-CoA + H(+) = 3-oxobutanoyl-[ACP] + CO2 + CoA [RHEA:12080]
Member: 3-oxoacyl-[acyl-carrier-protein] reductase (EC 1.1.1.100). Genes: fabG (FPZ24_09055, A0A5B8LIG8)
  a (3R)-hydroxyacyl-[ACP] + NADP(+) = a 3-oxoacyl-[ACP] + NADPH + H(+) [RHEA:17397]
Member: beta-ketoacyl-[acyl-carrier-protein] synthase I (EC 2.3.1.41); beta-ketoacyl-[acyl-carrier-protein] synthase II (EC 2.3.1.179). Genes: fabF (FPZ24_09040, A0A5B8LI97)
  a fatty acyl-[ACP] + malonyl-[ACP] + H(+) = a 3-oxoacyl-[ACP] + holo-[ACP] + CO2 [RHEA:22836]
  (9Z)-hexadecenoyl-[ACP] + malonyl-[ACP] + H(+) = 3-oxo-(11Z)-octadecenoyl-[ACP] + holo-[ACP] + CO2 [RHEA:55040]
Other members. Genes: acpP (FPZ24_09045, A0A5B8LH56), accB (FPZ24_10300, A0A5B8LIS4)
